KBase model GCF_000196655.1: Glycine, serine and threonine metabolism
Organism: Methanohalobium evestigatum Z-7303
12 reactions and 11 genes.
The model file names no subsystems; reactions are grouped by the subsystem or pathway that their identifiers have in BiGG, VMH, KEGG or MetaCyc, so a group may be only a fragment of its pathway.

reaction | equation | compartment | EC | gene rule | PMID
rxn06493_c0: dihydrolipoylprotein:NAD+ oxidoreductase | NAD + Dihydrolipolprotein ⇌ NADH + H+ + Lipoylprotein | cytosol | 1.8.1.4 | METEV_RS00685 | -
rxn00337_c0: ATP:L-aspartate 4-phosphotransferase | ATP + L-Aspartate ⇌ ADP + 4-Phospho-L-aspartate | cytosol | 2.7.2.4 | METEV_RS10155 | -
rxn01643_c0: L-Aspartate-4-semialdehyde:NADP+ oxidoreductase (phosphorylating) | NADPH + H+ + 4-Phospho-L-aspartate → NADP + Phosphate + L-Aspartate4-semialdehyde | cytosol | 1.2.1.11 | asd [METEV_RS11070] | -
rxn01301_c0: L-Homoserine:NAD+ oxidoreductase | NAD + L-Homoserine ⇌ NADH + H+ + L-Aspartate4-semialdehyde | cytosol | 1.1.1.3 | METEV_RS04420 | -
rxn01302_c0: L-Homoserine:NADP+ oxidoreductase | NADP + L-Homoserine ⇌ NADPH + H+ + L-Aspartate4-semialdehyde | cytosol | 1.1.1.3 | METEV_RS04420 | -
rxn00692_c0: 5,10-Methylenetetrahydrofolate:glycine hydroxymethyltransferase | H2O + Glycine + 5-10-Methylenetetrahydrofolate ⇌ L-Serine + Tetrahydrofolate | cytosol | 2.1.2.1 | glyA [METEV_RS00355] | -
rxn01964_c0: L-serine hydro-lyase [adding 1-C-(indol-3-yl)glycerol 3-phosphate; L-tryptophan and glyceraldehyde-3-phosphate-forming] | L-Serine + Indoleglycerol phosphate → H2O + L-Tryptophan + Glyceraldehyde3-phosphate | cytosol | 4.2.1.20 | trpB [METEV_RS03595] and trpA [METEV_RS03600] | -
rxn01101_c0: 3-Phospho-D-glycerate:NAD+ 2-oxidoreductase | NAD + 3-Phosphoglycerate ⇌ NADH + H+ + 3-Phosphonooxypyruvate | cytosol | 1.1.1.95 | serA [METEV_RS01550] | -
rxn02914_c0: 3-Phosphoserine:2-oxoglutarate aminotransferase | L-Glutamate + 3-Phosphonooxypyruvate → 2-Oxoglutarate + phosphoserine | cytosol | 2.6.1.52 | - | -
rxn00420_c0: O-phospho-L-serine phosphohydrolase | H2O + phosphoserine → Phosphate + L-Serine | cytosol | 3.1.3.3 | serB [METEV_RS08620] and METEV_RS08625 | -
rxn01300_c0: ATP:L-homoserine O-phosphotransferase | ATP + L-Homoserine → ADP + H+ + O-Phospho-L-homoserine | cytosol | 2.7.1.39 | - | -
rxn01069_c0: O-phospho-L-homoserine phosphate-lyase (adding water;L-threonine-forming) | H2O + O-Phospho-L-homoserine → Phosphate + L-Threonine | cytosol | 4.2.3.1, 4.2.99.2 | thrC [METEV_RS09685] | -

Genes: METEV_RS00685, METEV_RS10155, glyA, METEV_RS04420, asd, serB, METEV_RS08625, thrC, serA, trpB, trpA